Organism: Solemya velesiana gill symbiont. Proteins placed by automatic annotation (unreviewed entries).

Sub-pathway: L-histidine from 5-phospho-alpha-D-ribose 1-diphosphate
Step 1 of 9: ATP phosphoribosyltransferase (EC 2.4.2.17). Genes: hisG (BOW51_02420, A0A1T2KX36)
  1-(5-phospho-beta-D-ribosyl)-ATP + diphosphate = 5-phospho-alpha-D-ribose 1-diphosphate + ATP [RHEA:18473]
Step 2 of 9: phosphoribosyl-ATP diphosphatase (EC 3.6.1.31). Genes: hisE (BOW51_07705, A0A1T2KU39)
  1-(5-phospho-beta-D-ribosyl)-ATP + H2O = 1-(5-phospho-beta-D-ribosyl)-5'-AMP + diphosphate + H(+) [RHEA:22828]
Step 4 of 9: 1-(5-phosphoribosyl)-5-[(5-phosphoribosylamino)methylideneamino]imidazole-4-carboxamide isomerase (EC 5.3.1.16). Genes: hisA (BOW51_07690, A0A1T2KU03)
  1-(5-phospho-beta-D-ribosyl)-5-[(5-phospho-beta-D-ribosylamino)methylideneamino]imidazole-4-carboxamide = 5-[(5-phospho-1-deoxy-D-ribulos-1-ylimino)methylamino]-1-(5-phospho-beta-D-ribosyl)imidazole-4-carboxamide [RHEA:15469]
Step 5 of 9: imidazole glycerol-phosphate synthase (EC 4.3.2.10). Genes: hisF (BOW51_07695, A0A1T2KUC7)
  5-[(5-phospho-1-deoxy-D-ribulos-1-ylimino)methylamino]-1-(5-phospho-beta-D-ribosyl)imidazole-4-carboxamide + L-glutamine = D-erythro-1-(imidazol-4-yl)glycerol 3-phosphate + 5-amino-1-(5-phospho-beta-D-ribosyl)imidazole-4-carboxamide + L-glutamate + H(+) [RHEA:24793]
Step 5 of 9: imidazole glycerol-phosphate synthase (EC 4.3.2.10); glutaminase (EC 3.5.1.2). Genes: hisH (BOW51_07685, A0A1T2KTZ1)
  5-[(5-phospho-1-deoxy-D-ribulos-1-ylimino)methylamino]-1-(5-phospho-beta-D-ribosyl)imidazole-4-carboxamide + L-glutamine = D-erythro-1-(imidazol-4-yl)glycerol 3-phosphate + 5-amino-1-(5-phospho-beta-D-ribosyl)imidazole-4-carboxamide + L-glutamate + H(+) [RHEA:24793]
  L-glutamine + H2O = L-glutamate + NH4(+) [RHEA:15889]
Step 6 of 9: imidazoleglycerol-phosphate dehydratase (EC 4.2.1.19). Genes: hisB (BOW51_07680, A0A1T2KU01)
  D-erythro-1-(imidazol-4-yl)glycerol 3-phosphate = 3-(imidazol-4-yl)-2-oxopropyl phosphate + H2O [RHEA:11040]
Step 7 of 9: histidinol-phosphate transaminase (EC 2.6.1.9). Genes: hisC (BOW51_07575, A0A1T2KUG2)
  L-histidinol phosphate + 2-oxoglutarate = 3-(imidazol-4-yl)-2-oxopropyl phosphate + L-glutamate [RHEA:23744]
Step 9 of 9: histidinol dehydrogenase (EC 1.1.1.23). Genes: hisD (BOW51_02425, A0A1T2KXD2)
  L-histidinol + 2 NAD(+) + H2O = L-histidine + 2 NADH + 3 H(+) [RHEA:20641]

Not placed at a step:
Other members. Genes: hisZ (BOW51_10610, A0A1T2KSQ9)

Pathway: L-histidine biosynthesis (amino-acid biosynthesis) in Solemya velesiana gill symbiont.
